A KEGG organism pathway
Organism: Francisella hispaniensis 3523 (Prokaryotes > Bacteria > other Gammaproteobacteria > Francisella)
Derived from the reference map by orthology, which does not show that the pathway is active here.

## Reactions
L-Aspartate => 4-Phospho-L-aspartate. ATP + L-Aspartate <=> ADP + 4-Phospho-L-aspartate (R00480, EC 2.7.2.4). Catalysed by aspartate kinase: FN3523_1797; bifunctional aspartokinase / homoserine dehydrogenase 1: FN3523_0484.
Sulfate => Adenylyl sulfate. ATP + Sulfate <=> Diphosphate + Adenylyl sulfate (R00529, EC 2.7.7.4). Catalysed by sulfate adenylyltransferase subunit 1: FN3523_0850; sulfate adenylyltransferase subunit 2: FN3523_0848.
Pyruvate + L-Aspartate 4-semialdehyde => (2S,4S)-4-Hydroxy-2,3,4,5-tetrahydrodipicolinate. L-Aspartate 4-semialdehyde + Pyruvate <=> (2S,4S)-4-Hydroxy-2,3,4,5-tetrahydrodipicolinate + H2O (R10147, EC 4.3.3.7). Catalysed by 4-hydroxy-tetrahydrodipicolinate synthase: FN3523_1795.
(2S,4S)-4-Hydroxy-2,3,4,5-tetrahydrodipicolinate => 2,3,4,5-Tetrahydrodipicolinate. 2,3,4,5-Tetrahydrodipicolinate + NAD+ + H2O <=> (2S,4S)-4-Hydroxy-2,3,4,5-tetrahydrodipicolinate + NADH + H+ (R04198, EC 1.17.1.8). Catalysed by 4-hydroxy-tetrahydrodipicolinate reductase: FN3523_1796.
(2S,4S)-4-Hydroxy-2,3,4,5-tetrahydrodipicolinate => 2,3,4,5-Tetrahydrodipicolinate. 2,3,4,5-Tetrahydrodipicolinate + NADP+ + H2O <=> (2S,4S)-4-Hydroxy-2,3,4,5-tetrahydrodipicolinate + NADPH + H+ (R04199, EC 1.17.1.8). Catalysed by 4-hydroxy-tetrahydrodipicolinate reductase: FN3523_1796.

## Other genes on the map
FN3523_0483: Aspartate-semialdehyde dehydrogenase [K00133; EC 1.2.1.11]

Name of this pathway: Monobactam biosynthesis - Francisella hispaniensis 3523
KEGG pathway fcn00261
Class: Metabolism > Biosynthesis of other secondary metabolites

Monobactams are beta-lactam antibiotics containing a monocyclic beta-lactam nucleus, which is structurally different from penicillin and cephalosporin core structures with another fused ring. This diagram shows biosynthesis of nocardicin A, a naturally occurring monobactam, via the pentapeptide formed by condensation of L-4-hydroxyphenylglycine (L-pHPG), L-arginine and L-serine. Other naturally occurring monobactams are also shown but the biosynthetic pathway is not yet fully characterized. Sulfazecin and other 3-aminomonobactamic acid derivatives are derived from serine or threonine, and tabtoxinine-beta-lactam is a phytotoxin. Aztreonam, a synthetic monobactam originally isolated as SQ 26,180 from Chromobacterium violaceum, is the first clinically used monobactam.
